IMP biosynthesis via de novo pathway in Pseudomonas laurylsulfatiphila

Class: Purine metabolism. Proteins placed by automatic annotation (unreviewed entries).

Sub-pathway: IMP from 5-formamido-1-(5-phospho-D-ribosyl)imidazole-4-carboxamide
Step 1 of 1: IMP cyclohydrolase (EC 3.5.4.10); phosphoribosylaminoimidazolecarboxamide formyltransferase (EC 2.1.2.3). Genes: purH (CD175_29325, A0A2S6FCN9)
  IMP + H2O = 5-formamido-1-(5-phospho-D-ribosyl)imidazole-4-carboxamide [RHEA:18445]
  (6R)-10-formyltetrahydrofolate + 5-amino-1-(5-phospho-beta-D-ribosyl)imidazole-4-carboxamide = 5-formamido-1-(5-phospho-D-ribosyl)imidazole-4-carboxamide + (6S)-5,6,7,8-tetrahydrofolate [RHEA:22192]

Sub-pathway: N(1)-(5-phospho-D-ribosyl)glycinamide from 5-phospho-alpha-D-ribose 1-diphosphate
Step 1 of 2: amidophosphoribosyltransferase (EC 2.4.2.14). Genes: purF (CD175_15570, A0A2S6FJV5)
  5-phospho-beta-D-ribosylamine + L-glutamate + diphosphate = 5-phospho-alpha-D-ribose 1-diphosphate + L-glutamine + H2O [RHEA:14905]
Step 2 of 2: phosphoribosylamine--glycine ligase (EC 6.3.4.13). Genes: purD (CD175_29330, A0A2S6FCV5)
  5-phospho-beta-D-ribosylamine + glycine + ATP = N(1)-(5-phospho-beta-D-ribosyl)glycinamide + ADP + phosphate + H(+) [RHEA:17453]

Sub-pathway: N(2)-formyl-N(1)-(5-phospho-D-ribosyl)glycinamide from N(1)-(5-phospho-D-ribosyl)glycinamide (10-formyl THF route)
Step 1 of 1: phosphoribosylglycinamide formyltransferase 1 (EC 2.1.2.2). Genes: purN (CD175_17265, A0A2S6FKL3)
  N(1)-(5-phospho-beta-D-ribosyl)glycinamide + (6R)-10-formyltetrahydrofolate = N(2)-formyl-N(1)-(5-phospho-beta-D-ribosyl)glycinamide + (6S)-5,6,7,8-tetrahydrofolate + H(+) [RHEA:15053]

Sub-pathway: N(2)-formyl-N(1)-(5-phospho-D-ribosyl)glycinamide from N(1)-(5-phospho-D-ribosyl)glycinamide (formate route)
Step 1 of 1: phosphoribosylglycinamide formyltransferase 2 (EC 6.3.1.21). Genes: purT (CD175_23915, A0A2S6FGW1)
  N(1)-(5-phospho-beta-D-ribosyl)glycinamide + formate + ATP = N(2)-formyl-N(1)-(5-phospho-beta-D-ribosyl)glycinamide + ADP + phosphate + H(+) [RHEA:24829]

Sub-pathway: 5-amino-1-(5-phospho-D-ribosyl)imidazole from N(2)-formyl-N(1)-(5-phospho-D-ribosyl)glycinamide
Step 1 of 2: phosphoribosylformylglycinamidine synthase (EC 6.3.5.3). Genes: purL (CD175_23985, A0A2S6FGS8)
  N(2)-formyl-N(1)-(5-phospho-beta-D-ribosyl)glycinamide + L-glutamine + ATP + H2O = 2-formamido-N(1)-(5-O-phospho-beta-D-ribosyl)acetamidine + L-glutamate + ADP + phosphate + H(+) [RHEA:17129]
Step 2 of 2: phosphoribosylformylglycinamidine cyclo-ligase (EC 6.3.3.1). Genes: purM (CD175_17260, A0A2S6FKN1)
  2-formamido-N(1)-(5-O-phospho-beta-D-ribosyl)acetamidine + ATP = 5-amino-1-(5-phospho-beta-D-ribosyl)imidazole + ADP + phosphate + H(+) [RHEA:23032]

Sub-pathway: 5-amino-1-(5-phospho-D-ribosyl)imidazole-4-carboxylate from 5-amino-1-(5-phospho-D-ribosyl)imidazole (N5-CAIR route)
Step 1 of 2: 5-(carboxyamino)imidazole ribonucleotide synthase (EC 6.3.4.18). Genes: purK (CD175_20555, A0A2S6FII2)
  5-amino-1-(5-phospho-beta-D-ribosyl)imidazole + hydrogencarbonate + ATP = 5-carboxyamino-1-(5-phospho-D-ribosyl)imidazole + ADP + phosphate + 2 H(+) [RHEA:19317]
Step 2 of 2: 5-(carboxyamino)imidazole ribonucleotide mutase (EC 5.4.99.18). Genes: purE (CD175_20560, A0A2S6FIG9)
  5-carboxyamino-1-(5-phospho-D-ribosyl)imidazole + H(+) = 5-amino-1-(5-phospho-D-ribosyl)imidazole-4-carboxylate [RHEA:13193]

Sub-pathway: 5-amino-1-(5-phospho-D-ribosyl)imidazole-4-carboxamide from 5-amino-1-(5-phospho-D-ribosyl)imidazole-4-carboxylate
Step 1 of 2: phosphoribosylaminoimidazolesuccinocarboxamide synthase (EC 6.3.2.6). Genes: purC (CD175_22170, A0A2S6FG06)
  5-amino-1-(5-phospho-D-ribosyl)imidazole-4-carboxylate + L-aspartate + ATP = (2S)-2-[5-amino-1-(5-phospho-beta-D-ribosyl)imidazole-4-carboxamido]succinate + ADP + phosphate + 2 H(+) [RHEA:22628]
Step 2 of 2: adenylosuccinate lyase (EC 4.3.2.2). Genes: CD175_04055 (A0A2S6FT73)
  (2S)-2-[5-amino-1-(5-phospho-beta-D-ribosyl)imidazole-4-carboxamido]succinate = 5-amino-1-(5-phospho-beta-D-ribosyl)imidazole-4-carboxamide + fumarate [RHEA:23920]
  N(6)-(1,2-dicarboxyethyl)-AMP = fumarate + AMP [RHEA:16853]

Sub-pathway: formate from 10-formyl-5,6,7,8-tetrahydrofolate
Step 1 of 1: formyltetrahydrofolate deformylase (EC 3.5.1.10). Genes: purU (CD175_18615, A0A2S6FHH0), purU (CD175_12835, A0A2S6FMN1), purU (CD175_08055, A0A2S6FPU1)
  (6R)-10-formyltetrahydrofolate + H2O = (6S)-5,6,7,8-tetrahydrofolate + formate + H(+) [RHEA:19833]
